MapMan bin: RNA processing > RNA modification > adenosine deamination > TAD2-TAD3 tRNA adenosine deaminase complex > component TAD3
Species: Trifolium pratense
Database: MapMan bin assignment (PLAZA 5.0)
Identifier: 16.5.1.2.2
Parent bin: RNA processing > RNA modification > adenosine deamination > TAD2-TAD3 tRNA adenosine deaminase complex

Genes assigned to this bin (2):
- TPR.G11340
- TPR.G23443
